beta-Lactam resistance - Stieleria magnilauensis
KEGG pathway smae01501
Organism: Stieleria magnilauensis (Prokaryotes > Bacteria > Planctomycetota > Stieleria)
Projected from a reference pathway through KEGG orthologs, so not all of it need apply to this organism.
Only part of this genome's gene assignments is listed here.
Class: Human Diseases > Drug resistance: antimicrobial

Interactions and regulation (reference wiring, genes placed by orthology):
beta-Lactam antibiotics inhibits the complex of czcA_1 group (czcA_1, bepE_2, acrF_1, ttgH_2, bepE_3, czcA_9, bepE_4) + ttgG_1 group (ttgG_1, mdtA_1, mdtA_3, mdtA_4, ttgG_2, mdtA_8, TBK1r_47300 [acrA]) + cusC/TBK1r_27820 [tolC].
beta-Lactam antibiotics indirectly activates oppA group (oppA, dppB, oppC, oppD, oppF).

Genes:
blaI_1 (TBK1r_09180): BlaI family transcriptional regulator, penicillinase repressor [K02171]
blaI_2 (TBK1r_22910): BlaI family transcriptional regulator, penicillinase repressor [K02171]
blaI_3 (TBK1r_28700): BlaI family transcriptional regulator, penicillinase repressor [K02171]
blaI_4 (TBK1r_36970): BlaI family transcriptional regulator, penicillinase repressor [K02171]
blaI_5 (TBK1r_38200): BlaI family transcriptional regulator, penicillinase repressor [K02171]
blaI_6 (TBK1r_47360): BlaI family transcriptional regulator, penicillinase repressor [K02171]
mecI (TBK1r_55110): BlaI family transcriptional regulator, penicillinase repressor [K02171]
TBK1r_74950: BlaI family transcriptional regulator, penicillinase repressor [K02171]
ttgG_1 (TBK1r_00910): membrane fusion protein, multidrug efflux system [K03585]
mdtA_1 (TBK1r_25800): membrane fusion protein, multidrug efflux system [K03585]
mdtA_3 (TBK1r_31430): membrane fusion protein, multidrug efflux system [K03585]
mdtA_4 (TBK1r_34870): membrane fusion protein, multidrug efflux system [K03585]
ttgG_2 (TBK1r_40150): membrane fusion protein, multidrug efflux system [K03585]
TBK1r_47300: membrane fusion protein, multidrug efflux system [K03585]
mdtA_8 (TBK1r_75010): membrane fusion protein, multidrug efflux system [K03585]
oppF (TBK1r_72780): oligopeptide transport system ATP-binding protein [K10823]
TBK1r_27820: Outer membrane efflux protein [K12340]
oppA (TBK1r_72820): oligopeptide transport system substrate-binding protein [K15580]
dppB (TBK1r_72810): oligopeptide transport system permease protein [K15581]
oppC (TBK1r_72800): oligopeptide transport system permease protein [K15582]
oppD (TBK1r_72790): oligopeptide transport system ATP-binding protein [K15583]
czcA_1 (TBK1r_00900): multidrug efflux pump [K18138]
bepE_2 (TBK1r_25810): multidrug efflux pump [K18138]
acrF_1 (TBK1r_31420): multidrug efflux pump [K18138]
ttgH_2 (TBK1r_34860): multidrug efflux pump [K18138]
bepE_3 (TBK1r_40140): multidrug efflux pump [K18138]
czcA_9 (TBK1r_47290): multidrug efflux pump [K18138]
bepE_4 (TBK1r_75000): multidrug efflux pump [K18138]
cusC (TBK1r_40190): outer membrane protein, multidrug efflux system [K18139]
